Protoporphyrin-IX biosynthesis in Roseovarius litorisediminis

Class: Porphyrin-containing compound metabolism. Proteins placed by automatic annotation (unreviewed entries).

Sub-pathway: 5-aminolevulinate from glycine
Step 1 of 1: 5-aminolevulinate synthase (EC 2.3.1.37). Genes: hemA (PEL8287_03375, A0A1Y5TEA2)
  succinyl-CoA + glycine + H(+) = 5-aminolevulinate + CO2 + CoA [RHEA:12921]

Sub-pathway: coproporphyrinogen-III from 5-aminolevulinate
Step 1 of 4: porphobilinogen synthase (EC 4.2.1.24). Genes: hemB (PEL8287_00241, A0A1Y5R7Y6)
  2 5-aminolevulinate = porphobilinogen + 2 H2O + H(+) [RHEA:24064]
Step 2 of 4: hydroxymethylbilane synthase (EC 2.5.1.61). Genes: hemC (PEL8287_03228, A0A1Y5TAZ2)
  4 porphobilinogen + H2O = hydroxymethylbilane + 4 NH4(+) [RHEA:13185]
Step 4 of 4: uroporphyrinogen decarboxylase (EC 4.1.1.37). Genes: hemE (PEL8287_03229, A0A1Y5TB02)
  uroporphyrinogen III + 4 H(+) = coproporphyrinogen III + 4 CO2 [RHEA:19865]

Sub-pathway: protoporphyrinogen-IX from coproporphyrinogen-III (AdoMet route)
Step 1 of 1: coproporphyrinogen dehydrogenase (EC 1.3.98.3). Genes: hemN_1 (PEL8287_01323, A0A1Y5RYX6)
  coproporphyrinogen III + 2 S-adenosyl-L-methionine = protoporphyrinogen IX + 2 5'-deoxyadenosine + 2 L-methionine + 2 CO2 [RHEA:15425]

Sub-pathway: protoporphyrin-IX from protoporphyrinogen-IX
Step 1 of 1. Genes: PEL8287_02187 (A0A1Y5SRC3)
  protoporphyrinogen IX + 3 A = protoporphyrin IX + 3 AH2 [RHEA:62000]
